One subsystem of EMBL GEMs Pseudoxanthomonas dokdonensis DSM 21858, a genome-scale metabolic model of Pseudoxanthomonas dokdonensis DSM 21858: 8 reactions and 9 genes.
The model file names no subsystems; reactions are grouped by the subsystem or pathway that their identifiers have in BiGG, VMH, KEGG or MetaCyc, so a group may be only a fragment of its pathway.

- Nicotinamide adenine dinucleotide phosphate + D-Serine <=> 2-Aminomalonate semialdehyde + H+ + Nicotinamide adenine dinucleotide phosphate - reduced in the cytosol. D-serine dehydrogenase, encoded by WP_057656576.1.
- Nicotinamide adenine dinucleotide phosphate + L-Serine <=> 2-Aminomalonate semialdehyde + H+ + Nicotinamide adenine dinucleotide phosphate - reduced in the cytosol. L-serine dehydrogenase (EC 1.1.1.276), encoded by WP_057656576.1 or WP_057659573.1.
- L-Serine + 5,6,7,8-Tetrahydrofolate <=> Glycine + H2O + 5,10-Methylenetetrahydrofolate in the cytosol. Glycine hydroxymethyltransferase, reversible (EC 2.1.2.1), encoded by WP_057658416.1.
- Acetyl-CoA + Glycine <=> L-2-Amino-3-oxobutanoate + Coenzyme A in the cytosol. Glycine C-acetyltransferase (EC 2.3.1.37), encoded by WP_057660165.1.
- 3-Phospho-D-glycerate + Nicotinamide adenine dinucleotide => 3-Phosphohydroxypyruvate + H+ + Nicotinamide adenine dinucleotide - reduced in the cytosol. Phosphoglycerate dehydrogenase (EC 1.1.1.95), encoded by WP_057657283.1.
- 3-Phosphohydroxypyruvate + L-Glutamate => 2-Oxoglutarate + O-Phospho-L-serine in the cytosol. Phosphoserine transaminase (EC 2.6.1.52), encoded by WP_057657422.1.
- L-Serine => Ammonium + Pyruvate in the cytosol. L-serine deaminase (EC 4.3.1.19), encoded by WP_057658101.1 or WP_083487864.1.
- Nicotinamide adenine dinucleotide + L-Threonine => L-2-Amino-3-oxobutanoate + H+ + Nicotinamide adenine dinucleotide - reduced in the cytosol. L-threonine dehydrogenase (EC 1.1.1.103), encoded by WP_057660172.1.

Genes: WP_057656576.1, WP_057658416.1, WP_057660165.1, WP_057659573.1, WP_057657283.1, WP_057657422.1, WP_057658101.1, WP_083487864.1, WP_057660172.1

Subsystem: Glycine and Serine Metabolism